Organism: Anseranas semipalmata. Proteins placed by automatic annotation (unreviewed entries).

Other members. Genes: Phka1 (ANSSEM_R11582, A0A7K9V1G0), Phkb (ANSSEM_R01388, A0A7K9V7V8), Phka2 (ANSSEM_R05304, A0A7K9V8B9)

Pathway: glycogen metabolism (glycan biosynthesis) in Anseranas semipalmata.
